L-methionine biosynthesis via salvage pathway in Oikopleura dioica

Class: Amino-acid biosynthesis. Proteins placed by automatic annotation (unreviewed entries).

Sub-pathway: S-methyl-5-thio-alpha-D-ribose 1-phosphate from S-methyl-5'-thioadenosine (phosphorylase route)
Step 1 of 1: S-methyl-5'-thioadenosine phosphorylase (EC 2.4.2.28). Genes: GSOID_T00009037001 (E4WVX9), GSOID_T00003908001 (E4XTU7)
  S-methyl-5'-thioadenosine + phosphate = 5-(methylsulfanyl)-alpha-D-ribose 1-phosphate + adenine [RHEA:11852]

Sub-pathway: L-methionine from S-methyl-5-thio-alpha-D-ribose 1-phosphate
Step 1 of 6: S-methyl-5-thioribose-1-phosphate isomerase (EC 5.3.1.23). Genes: GSOID_T00014619001 (E4XLM8)
  5-(methylsulfanyl)-alpha-D-ribose 1-phosphate = 5-(methylsulfanyl)-D-ribulose 1-phosphate [RHEA:19989]
Step 2 of 6: methylthioribulose 1-phosphate dehydratase (EC 4.2.1.109). Genes: GSOID_T00012129001 (E4Y021)
  5-(methylsulfanyl)-D-ribulose 1-phosphate = 5-methylsulfanyl-2,3-dioxopentyl phosphate + H2O [RHEA:15549]
Step 5 of 6: acireductone dioxygenase (Ni(2+)-requiring) (EC 1.13.11.53); acireductone dioxygenase (Fe(2+)-requiring) (EC 1.13.11.54). Genes: GSOID_T00018146001 (E4XR32)
  1,2-dihydroxy-5-(methylsulfanyl)pent-1-en-3-one + O2 = 3-(methylsulfanyl)propanoate + CO + formate + 2 H(+) [RHEA:14161]
  1,2-dihydroxy-5-(methylsulfanyl)pent-1-en-3-one + O2 = 4-methylsulfanyl-2-oxobutanoate + formate + 2 H(+) [RHEA:24504]
